LPS lipid A biosynthesis in Mixta tenebrionis

Class: Bacterial outer membrane biogenesis. Proteins placed by automatic annotation (unreviewed entries).

Member: UDP-N-acetylglucosamine diphosphorylase (EC 2.7.7.23); glucosamine-1-phosphate N-acetyltransferase (EC 2.3.1.157). Genes: glmU (FKM52_17595, A0A506V5W4)
  N-acetyl-alpha-D-glucosamine 1-phosphate + UTP + H(+) = UDP-N-acetyl-alpha-D-glucosamine + diphosphate [RHEA:13509]
  alpha-D-glucosamine 1-phosphate + acetyl-CoA = N-acetyl-alpha-D-glucosamine 1-phosphate + CoA + H(+) [RHEA:13725]
